MapMan bin: Cell cycle organisation > mitosis and meiosis > meiotic recombination > meiotic initiation > chromosome axis protein (ASY4)
Species: Oryza sativa ssp. indica
Database: MapMan bin assignment (PLAZA 5.0)
Identifier: 13.3.5.1.6
Parent bin: Cell cycle organisation > mitosis and meiosis > meiotic recombination > meiotic initiation

Genes assigned to this bin (2):
- OsR498G0307338600.01
- OsR498G0713913000.01
